A KEGG organism pathway
Organism: Bombus bifarius (two-form bumblebee) (Eukaryotes > Animals > Insects > Hymenoptera)
The steps and any description are KEGG's general ones. This genome's genes are matched to them by orthology.

[Genes]
* SkpA (117212199): S-phase kinase-associated protein 1 [K03094]
* CkIIbeta (117206036): casein kinase II subunit beta isoform X1 [K03115]
* Max (117217043): protein max-like [K04453]
* 117217045: protein max-like isoform X1 [K04453]
* 117212205: histone acetyltransferase p300 isoform X1 [K04498; EC 2.3.1.48]
* Dp (117215730): transcription factor Dp-1 [K04683]
* HDAC1 (117207768): histone deacetylase HDAC1 [K06067; EC 3.5.1.98]
* eff (117204246): ubiquitin-conjugating enzyme E2-17 kDa [K06689; EC 2.3.2.23]
* calypso (117212601): ubiquitin carboxyl-terminal hydrolase calypso isoform X1 [K08588; EC 3.4.19.12]
* 117210049: transcriptional repressor protein YY1-like isoform X1 [K09201]
* FoxK (117209986): forkhead box protein K1 isoform X1 [K09404]
* sxc (117207700): UDP-N-acetylglucosamine--peptide N-acetylglucosaminyltransferase 110 kDa subunit isoform X1 [K09667; EC 2.4.1.255]
* 117206763: jmjC domain-containing histone demethylation protein 1-like [K10276; EC 1.14.11.27]
* Sce (117205270): E3 ubiquitin-protein ligase RING1 [K10695; EC 2.3.2.27]
* Caf1-55 (117208165): probable histone-binding protein Caf1 [K10752]
* E(z) (117207732): histone-lysine N-methyltransferase E(z) isoform X1 [K11430; EC 2.1.1.356]
* 117209186: polycomb group protein Pc [K11455]
* 117211607: polyhomeotic-like protein 2 isoform X1 [K11456]
* 117216578: polycomb group protein Psc-like isoform X1 [K11459]
* Scm (117216955): polycomb protein Scm isoform X1 [K11461]
* 117210428: polycomb protein EED-like [K11462]
* Su(z)12 (117211429): polycomb protein suz12-B [K11463]
* RYBP (117210100): YY1-associated factor 2 [K11468]
* 117206809: uncharacterized abhydrolase domain-containing protein DDB_G0269086-like [K11469]
* Asx (117207408): polycomb protein Asx isoform X1 [K11471]
* Jarid2 (117204555): protein Jumonji [K11478]
* aurB (117214053): aurora kinase B [K11479; EC 2.7.11.1]
* Pcl (117205979): polycomb protein Pcl [K11485]
* l(3)73Ah (117205661): polycomb group RING finger protein 3 [K11488]
* wap (117205611): DDB1- and CUL4-associated factor 7 [K11805]
* Usp7 (117214508): ubiquitin carboxyl-terminal hydrolase 7 isoform X1 [K11838; EC 3.4.19.12]
* Usp16-45 (117213238): ubiquitin carboxyl-terminal hydrolase 16-like [K11844; EC 3.4.19.12]
* 117206267: pre-rRNA-processing protein IPI1 [K14827]
* wds (117208184): protein will die slowly [K14963]
* Hcf (117206796): host cell factor [K14966]
* jing (117212200): dentin sialophosphoprotein [K17452]
* 117204137: protein split ends-like isoform X1 [K23219]
* 117207570: polycomb protein Sfmbt-like isoform X1 [K26269]

Name of this pathway: Polycomb repressive complex - Bombus bifarius (two-form bumblebee)
KEGG pathway bbif03083
Class: Genetic Information Processing > Chromosome
